One subsystem of EMBL GEMs Acidibacillus ferrooxidans SLC66, a genome-scale metabolic model of Acidibacillus ferrooxidans SLC66: 19 reactions and 22 genes.
The model file names no subsystems; reactions are grouped by the subsystem or pathway that their identifiers have in BiGG, VMH, KEGG or MetaCyc, so a group may be only a fragment of its pathway.

- D-Erythrose 4-phosphate + H2O + Phosphoenolpyruvate => 2-Dehydro-3-deoxy-D-arabino-heptonate 7-phosphate + Phosphate in the cytosol. 3-deoxy-D-arabino-heptulosonate 7-phosphate synthetase (EC 2.5.1.54), encoded by WP_067567463.1.
- 2-Dehydro-3-deoxy-D-arabino-heptonate 7-phosphate => 3-Dehydroquinate + Phosphate in the cytosol. 3-dehydroquinate synthase (EC 4.2.3.4), encoded by WP_067562010.1.
- 3-Dehydroquinate => 3-Dehydroshikimate + H2O in the cytosol. 3-dehydroquinate dehydratase, irreversible (EC 4.2.1.10), encoded by WP_067563231.1.
- 3-Dehydroshikimate + H+ + NADPH <=> NADP+ + Shikimate in the cytosol. Shikimate dehydrogenase (EC 1.1.1.282), encoded by WP_067953426.1.
- ATP + Shikimate => ADP + H+ + Shikimate 5-phosphate in the cytosol. Shikimate kinase (EC 2.7.1.71), encoded by WP_067563251.1.
- Phosphoenolpyruvate + Shikimate 5-phosphate <=> 5-O-(1-Carboxyvinyl)-3-phosphoshikimate + Phosphate in the cytosol. 3-phosphoshikimate 1-carboxyvinyltransferase (EC 2.5.1.19), encoded by WP_067561093.1.
- 5-O-(1-Carboxyvinyl)-3-phosphoshikimate => Chorismate + Phosphate in the cytosol. Chorismate synthase (EC 4.2.3.5), encoded by WP_067562007.1.
- Chorismate + L-Glutamine => Anthranilate + L-Glutamate + H+ + Pyruvate in the cytosol. Anthranilate synthase (EC 4.1.3.27), encoded by WP_067560906.1 or WP_067564379.1.
- Anthranilate + 5-Phospho-alpha-D-ribose 1-diphosphate => Diphosphate + N-(5-Phospho-D-ribosyl)anthranilate in the cytosol. Anthranilate phosphoribosyltransferase (EC 2.4.2.18), encoded by WP_067560906.1 or WP_082864649.1.
- N-(5-Phospho-D-ribosyl)anthranilate => 1-(2-Carboxyphenylamino)-1-deoxy-D-ribulose 5-phosphate in the cytosol. Phosphoribosylanthranilate isomerase (irreversible) (EC 5.3.1.24), encoded by WP_067562018.1.
- 1-(2-Carboxyphenylamino)-1-deoxy-D-ribulose 5-phosphate + H+ => C'-(3-Indolyl)-glycerol 3-phosphate + CO2 + H2O in the cytosol. Indole-3-glycerol-phosphate synthase (EC 4.1.1.48), encoded by WP_067562015.1.
- C'-(3-Indolyl)-glycerol 3-phosphate + L-Serine => Glyceraldehyde 3-phosphate + H2O + L-Tryptophan in the cytosol. Tryptophan synthase (indoleglycerol phosphate) (EC 4.2.1.20), encoded by WP_067562023.1 and WP_079290275.1.
- C'-(3-Indolyl)-glycerol 3-phosphate => Glyceraldehyde 3-phosphate + Indole in the cytosol. Tryptophan synthase (indoleglycerol phosphate) (EC 4.2.1.20), encoded by WP_067562023.1.
- Indole + L-Serine => H2O + L-Tryptophan in the cytosol. Tryptophan synthase (indole) (EC 4.2.1.20), encoded by WP_079290275.1.
- 2-Oxoglutarate + L-Phenylalanine <=> L-Glutamate + Phenylpyruvate in the cytosol. Phenylalanine transaminase (EC 2.6.1.9), encoded by WP_067561078.1 or WP_067562597.1 or WP_067564717.1 or WP_067567460.1 or WP_079290985.1 or WP_082806857.1.
- 2-Oxoglutarate + L-Tyrosine <=> 3-(4-Hydroxyphenyl)pyruvate + L-Glutamate in the cytosol. Tyrosine transaminase (EC 2.6.1.1, 2.6.1.5, 2.6.1.57), encoded by WP_067561078.1 or WP_067562597.1 or WP_067564717.1 or WP_067567460.1 or WP_079290985.1 or WP_082806857.1.
- CoA + Phenylpyruvate + Ferredoxin (oxidized form 4:2) <=> CO2 + H+ + Phenylacetyl-CoA + Ferredoxin (reduced form 4:2) in the cytosol. Indolepyruvate ferredoxin oxidoreductase (phenylpyvurate), no gene assigned.
- Chorismate => Prephenate in the cytosol. Chorismate mutase (EC 5.4.99.5), encoded by WP_067567463.1 or WP_079290876.1.
- NAD+ + Prephenate => 3-(4-Hydroxyphenyl)pyruvate + CO2 + NADH in the cytosol. Prephenate dehydrogenase (EC 1.3.1.12), encoded by WP_082806681.1.

Genes: WP_067560906.1, WP_082864649.1, WP_067564379.1, WP_067567463.1, WP_079290876.1, WP_067562007.1, WP_067562010.1, WP_067563231.1, WP_067562015.1, WP_067561078.1, WP_067562597.1, WP_067564717.1, WP_067567460.1, WP_079290985.1, WP_082806857.1, WP_082806681.1, WP_067562018.1, WP_067561093.1, WP_067953426.1, WP_067563251.1, WP_067562023.1, WP_079290275.1

Subsystem: Tyrosine, Tryptophan, and Phenylalanine Metabolism